One subsystem of 293424.9 (emmamglass/bacterialvaginosis_interactions), a genome-scale metabolic model of uncultured Gardnerella sp.: 13 reactions and 15 genes.
The model file names no subsystems; reactions are grouped by the subsystem or pathway that their identifiers have in BiGG, VMH, KEGG or MetaCyc, so a group may be only a fragment of its pathway.
The model names genes by KEGG entries, such as phau:PH4a_17015. These are probably homologs, not this organism's own genes.

reaction | equation | compartment | EC | gene rule | PMID
Ribokinase | D-Ribose + ATP ⇌ ADP + H+ + ribose-5-phosphate | cytosol | 2.7.1.15 | phau:PH4a_17015 | -
5-phosphoribose isomerase | ribose-5-phosphate ⇌ D-Ribulose5-phosphate | cytosol | 5.3.1.6 | gva:HMPREF0424_0296 | -
Erythrose-4-Phosphate Epimerase | D-Ribulose5-phosphate ⇌ D-Xylulose5-phosphate | cytosol | 5.1.3.1 | gva:HMPREF0424_0803 | -
D-Xylulose 5-Phosphate D-Glyceraldehyde-3-Phosphate-Lyase (Adding Phosphate; Acetyl-Phosphate-Forming) | Phosphate + D-Xylulose5-phosphate → H2O + Glyceraldehyde3-phosphate + Acetylphosphate | cytosol | 4.1.2.22, 4.1.2.9 | gvg:HMPREF0421_20576 | -
Transketolase | D-Xylulose5-phosphate + alpha-D-Ribose 5-phosphate ⇌ Sedoheptulose7-phosphate + Glyceraldehyde3-phosphate | cytosol | 2.2.1.1 | apv:Apar_0129 or gva:HMPREF0424_0902 | -
D-Fructose 6-phosphate:D-glyceraldehyde-3-phosphate glycolaldehyde transferase | D-Xylulose5-phosphate + D-Erythrose4-phosphate ⇌ Glyceraldehyde3-phosphate + 6-O-phosphonato-beta-D-fructofuranose | cytosol | 2.2.1.1 | apv:Apar_0129 or gva:HMPREF0424_0902 | -
Transaldolase | Glyceraldehyde3-phosphate + Sedoheptulose7-phosphate ⇌ D-fructose-6-phosphate + D-Erythrose4-phosphate | cytosol | 2.2.1.2 | gvg:HMPREF0421_20790 | -
Phosphogluconate Dehydrogenase (Decarboxylating) | 6-Phospho-D-gluconate + NADP ⇌ NADPH + CO2 + D-Ribulose5-phosphate | cytosol | 1.1.1.351, 1.1.1.44 | gva:HMPREF0424_0180 or snu:SPNA45_01674 | -
5-phosphoribose pyrophosphorylase | ATP + ribose-5-phosphate ⇌ AMP + H+ + PRPP | cytosol | 2.7.6.1 | gva:HMPREF0424_1175 or gva:HMPREF0424_1015 | -
Deoxyribokinase | deoxyribose-5-phosphate + ADP + H+ ⇌ Thyminose + ATP | cytosol | 2.7.1.15 | phau:PH4a_17015 | -
Phosphoglucomutase | Ribose 1-phosphate ⇌ alpha-D-Ribose 5-phosphate | cytosol | 5.4.2.2, 5.4.2.7 | salx:SALLE_v1c03860 or gvg:HMPREF0421_20388 | -
6-phosphoglucose dehydrogenase | beta-D-Glucose 6-phosphate + NADP ⇌ 6-phospho-D-glucono-1-5-lactone + NADPH + H+ | cytosol | 1.1.1.49 | gva:HMPREF0424_0185 | -
6-Phosphogluconolactonase | H2O + 6-phospho-D-glucono-1-5-lactone ⇌ H+ + 6-Phospho-D-gluconate | cytosol | 3.1.1.31 | gva:HMPREF0424_0183 | -

Subsystem: Pentose phosphate pathway